Pathway: Pentose phosphate pathway - Pectobacterium odoriferum
KEGG pathway pcv00030
Organism: Pectobacterium odoriferum (Prokaryotes > Bacteria > Enterobacteria > Pectobacterium)
Genes are placed on KEGG's reference pathway by orthology. The organism may not use every step.
Class: Metabolism > Carbohydrate metabolism

The pentose phosphate pathway is a process of glucose turnover that produces NADPH as reducing equivalents and pentoses as essential parts of nucleotides. There are two different phases in the pathway. One is irreversible oxidative phase in which glucose-6P is converted to ribulose-5P by oxidative decarboxylation, and NADPH is generated. The other is reversible non-oxidative phase in which phosphorylated sugars are interconverted to generate xylulose-5P, ribulose-5P, and ribose-5P. Phosphoribosyl pyrophosphate (PRPP) formed from ribose-5P is an activated compound used in the biosynthesis of histidine and purine/pyrimidine nucleotides. This pathway map also shows the Entner-Doudoroff pathway where 6-P-gluconate is dehydrated and then cleaved into pyruvate and glyceraldehyde-3P.

Pentose phosphate pathway (Pentose phosphate cycle) (module M00004, complete in this genome)
Step 1: beta-D-Glucose 6-phosphate => D-Glucono-1,5-lactone 6-phosphate. beta-D-Glucose 6-phosphate + NADP+ <=> D-Glucono-1,5-lactone 6-phosphate + NADPH + H+ (R02736, EC 1.1.1.363, 1.1.1.49). Catalysed by glucose-6-phosphate 1-dehydrogenase: BCS7_09175. Alternatively: beta-D-Glucose 6-phosphate + NAD+ <=> D-Glucono-1,5-lactone 6-phosphate + NADH + H+ (R10907, EC 1.1.1.363). Catalysed by glucose-6-phosphate 1-dehydrogenase: BCS7_09175.
Step 2: D-Glucono-1,5-lactone 6-phosphate => 6-Phospho-D-gluconate. D-Glucono-1,5-lactone 6-phosphate + H2O <=> 6-Phospho-D-gluconate (R02035, EC 3.1.1.31). Catalysed by 6-phosphogluconolactonase: BCS7_06580, BCS7_16755.
Step 3: 6-Phospho-D-gluconate => D-Ribulose 5-phosphate. 6-Phospho-D-gluconate + NADP+ <=> D-Ribulose 5-phosphate + CO2 + NADPH + H+ (R01528, EC 1.1.1.44). Catalysed by 6-phosphogluconate dehydrogenase: BCS7_06735. Alternatively: 6-Phospho-D-gluconate + NAD+ <=> D-Ribulose 5-phosphate + CO2 + NADH + H+ (R10221, EC 1.1.1.343). Catalysed by 6-phosphogluconate dehydrogenase: BCS7_06735.
Step 4: D-Ribulose 5-phosphate <=> D-Xylulose 5-phosphate (R01529, EC 5.1.3.1). Catalysed by ribulose-phosphate 3-epimerase: BCS7_19365.
Step 5: From the product of step 3: D-Ribulose 5-phosphate <=> D-Ribose 5-phosphate. D-Ribose 5-phosphate <=> D-Ribulose 5-phosphate (R01056, EC 5.3.1.6). Catalysed by ribose 5-phosphate isomerase A: BCS7_18430; ribose 5-phosphate isomerase B: BCS7_03805.
Step 6: D-Ribose 5-phosphate + D-Xylulose 5-phosphate <=> Sedoheptulose 7-phosphate + D-Glyceraldehyde 3-phosphate. Sedoheptulose 7-phosphate + D-Glyceraldehyde 3-phosphate <=> D-Ribose 5-phosphate + D-Xylulose 5-phosphate (R01641, EC 2.2.1.1). Catalysed by transketolase: BCS7_03795, BCS7_16440, BCS7_18470.
Step 7: Sedoheptulose 7-phosphate + D-Glyceraldehyde 3-phosphate <=> D-Erythrose 4-phosphate + D-Fructose 6-phosphate (R08575, EC 2.2.1.2). Catalysed by transaldolase: BCS7_03800, BCS7_16435, BCS7_18340.
Step 8: D-Erythrose 4-phosphate + D-Xylulose 5-phosphate <=> D-Fructose 6-phosphate + D-Glyceraldehyde 3-phosphate. D-Fructose 6-phosphate + D-Glyceraldehyde 3-phosphate <=> D-Erythrose 4-phosphate + D-Xylulose 5-phosphate (R01067, EC 2.2.1.1). Catalysed by transketolase: BCS7_03795, BCS7_16440, BCS7_18470.
Step 9: D-Fructose 6-phosphate <=> alpha-D-Glucose 6-phosphate. alpha-D-Glucose 6-phosphate <=> D-Fructose 6-phosphate (R13199, EC 5.3.1.9). Catalysed by glucose-6-phosphate isomerase: pgi (BCS7_18775).
Step 10: alpha-D-Glucose 6-phosphate <=> beta-D-Glucose 6-phosphate (R02739, EC 5.3.1.9). Catalysed by glucose-6-phosphate isomerase: pgi.

Formaldehyde assimilation, ribulose monophosphate pathway (module M00345, partly present)
Step 1: D-Ribulose 5-phosphate + Formaldehyde <=> D-arabino-Hex-3-ulose 6-phosphate. Reaction R05338. No gene is listed for this step.
Step 2: D-arabino-Hex-3-ulose 6-phosphate <=> D-Fructose 6-phosphate. Reaction R05339. No gene is listed for this step.
Step 3: D-Fructose 6-phosphate => D-Fructose 1,6-bisphosphate. ATP + D-Fructose 6-phosphate <=> ADP + D-Fructose 1,6-bisphosphate (R00756, EC 2.7.1.11). Catalysed by 6-phosphofructokinase 1: BCS7_10100, BCS7_20545.
Step 4: D-Fructose 1,6-bisphosphate <=> D-Glyceraldehyde 3-phosphate. D-Fructose 1,6-bisphosphate <=> Glycerone phosphate + D-Glyceraldehyde 3-phosphate (R01068, EC 4.1.2.13). Catalysed by fructose-bisphosphate aldolase, class II: BCS7_18455.

Further reactions
* 2-Dehydro-3-deoxy-6-phospho-D-gluconate <=> D-Glyceraldehyde 3-phosphate + Pyruvate (R05605, EC 4.1.2.14). Catalysed by 2-dehydro-3-deoxyphosphogluconate aldolase / (4S)-4-hydroxy-2-oxoglutarate aldolase: BCS7_09180.
* D-Ribose 5-phosphate <=> 5-Phospho-alpha-D-ribose 1-diphosphate. ATP + D-Ribose 5-phosphate <=> AMP + 5-Phospho-alpha-D-ribose 1-diphosphate (R01049, EC 2.7.6.1). Catalysed by ribose-phosphate pyrophosphokinase: BCS7_10810.
* 2-Dehydro-3-deoxy-D-gluconate => 2-Dehydro-3-deoxy-6-phospho-D-gluconate. ATP + 2-Dehydro-3-deoxy-D-gluconate <=> ADP + 2-Dehydro-3-deoxy-6-phospho-D-gluconate (R01541, EC 2.7.1.45). Catalysed by 2-dehydro-3-deoxygluconokinase: BCS7_20795.
* D-Fructose 1,6-bisphosphate => D-Fructose 6-phosphate. D-Fructose 1,6-bisphosphate + H2O <=> D-Fructose 6-phosphate + Orthophosphate (R00762, EC 3.1.3.11). Catalysed by fructose-1,6-bisphosphatase II: BCS7_20395; fructose-1,6-bisphosphatase I: BCS7_18530.
* alpha-D-Glucose 6-phosphate <=> beta-D-Fructose 6-phosphate (R02740, EC 5.3.1.9). Catalysed by glucose-6-phosphate isomerase: pgi.
* D-Gluconic acid => 6-Phospho-D-gluconate. ATP + D-Gluconic acid <=> ADP + 6-Phospho-D-gluconate (R01737, EC 2.7.1.12). Catalysed by gluconokinase: idnK (BCS7_19745).
* D-Ribose <=> D-Ribose 5-phosphate. ATP + D-Ribose <=> ADP + D-Ribose 5-phosphate (R01051, EC 2.7.1.15). Catalysed by ribokinase: BCS7_21505.
* alpha-D-Ribose 1-phosphate <=> D-Ribose 5-phosphate (R01057, EC 5.4.2.2, 5.4.2.7). Catalysed by phosphoglucomutase: BCS7_06245; phosphopentomutase: BCS7_03080.
* 2-Deoxy-D-ribose 1-phosphate <=> 2-Deoxy-D-ribose 5-phosphate (R02749, EC 5.4.2.7). Catalysed by phosphopentomutase: BCS7_03080.
* 2-Deoxy-D-ribose 5-phosphate <=> D-Glyceraldehyde 3-phosphate. 2-Deoxy-D-ribose 5-phosphate <=> D-Glyceraldehyde 3-phosphate + Acetaldehyde (R01066, EC 4.1.2.4). Catalysed by deoxyribose-phosphate aldolase: BCS7_03070, BCS7_08410.
* Deoxyribose <=> 2-Deoxy-D-ribose 5-phosphate. 2-Deoxy-D-ribose 5-phosphate + ADP <=> Deoxyribose + ATP (R02750, EC 2.7.1.15). Catalysed by ribokinase: BCS7_21505.

Other genes on the map
* BCS7_00195: bifunctional glyoxylate/hydroxypyruvate reductase

Modules complete in this genome
* Glucuronate degradation, glucuronate => pyruvate + glyceraldehyde-3P (M00061)
* Pentose phosphate pathway (Pentose phosphate cycle) (M00004)
* PRPP biosynthesis, ribose-5P => PRPP (M00005)
* Pentose phosphate pathway, oxidative phase, glucose-6P => ribulose-5P (M00006)
* Pentose phosphate pathway, non-oxidative phase, fructose-6P => ribose-5P (M00007)
* Galacturonate degradation, bacteria, galacturonate => pyruvate + glyceraldehyde-3P (M00631)
